Organism: Jimgerdemannia flammicorona. Proteins placed by automatic annotation (unreviewed entries).

Sub-pathway: sulfite from sulfate
Step 1 of 3: sulfate adenylyltransferase (EC 2.7.7.4); adenylyl-sulfate kinase (EC 2.7.1.25). Genes: MET3 (BC936DRAFT_136831, A0A433CYS3), MET3 (BC938DRAFT_473425, A0A433QZP7)
  sulfate + ATP + H(+) = adenosine 5'-phosphosulfate + diphosphate [RHEA:18133]
  adenosine 5'-phosphosulfate + ATP = 3'-phosphoadenylyl sulfate + ADP + H(+) [RHEA:24152]

Pathway: hydrogen sulfide biosynthesis (sulfur metabolism) in Jimgerdemannia flammicorona.
